Organism: Lupinus albus
Source: MapMan bin assignment (PLAZA 5.0)

Genes assigned to this bin (3):
- Lalb_Chr10g0095291
- Lalb_Chr17g0338141
- Lalb_Chr11g0075041

MapMan bin: Cell cycle organisation > mitosis and meiosis > sister chromatid separation > spindle assembly checkpoint machinery > checkpoint protein (MAD3/BUBR1)
Identifier: 13.3.4.5.5
Parent bin: Cell cycle organisation > mitosis and meiosis > sister chromatid separation > spindle assembly checkpoint machinery
